A KEGG organism pathway
Organism: Gluconobacter albidus (Prokaryotes > Bacteria > Alphaproteobacteria > Gluconobacter)
Genes are placed on KEGG's reference pathway by orthology. The organism may not use every step.

Reaction sequence 1:
1) D-Glucose 1-phosphate => dTDP-glucose. dTTP + D-Glucose 1-phosphate <=> Diphosphate + dTDP-glucose (R02328, EC 2.7.7.24). Catalysed by glucose-1-phosphate thymidylyltransferase: A0U94_12845.
2) dTDP-glucose => dTDP-4-oxo-6-deoxy-D-glucose. dTDP-glucose <=> dTDP-4-oxo-6-deoxy-D-glucose + H2O (R06513, EC 4.2.1.46). Catalysed by dTDP-glucose 4,6-dehydratase: A0U94_12850.
3) dTDP-4-oxo-6-deoxy-D-glucose <=> dTDP-4-dehydro-beta-L-rhamnose (R06514, EC 5.1.3.13). Catalysed by dTDP-4-dehydrorhamnose 3,5-epimerase: A0U94_12840.
4) dTDP-4-dehydro-beta-L-rhamnose => dTDP-L-rhamnose. dTDP-L-rhamnose + NADP+ <=> dTDP-4-dehydro-beta-L-rhamnose + NADPH + H+ (R02777, EC 1.1.1.133). Catalysed by dTDP-4-dehydrorhamnose reductase: A0U94_12835.

Reaction sequence 2 (genes listed for only part of it):
1) GDP-mannose => GDP-4-dehydro-6-deoxy-D-mannose. Reaction R00888. No gene is listed for this step.
2) GDP-4-dehydro-6-deoxy-D-mannose => GDP-6-deoxy-D-mannose. GDP-6-deoxy-D-mannose + NAD+ <=> GDP-4-dehydro-6-deoxy-D-mannose + NADH + H+ (R03397, EC 1.1.1.281). Catalysed by GDP-4-dehydro-6-deoxy-D-mannose reductase: A0U94_14000. Alternatively: GDP-6-deoxy-D-mannose + NADP+ <=> GDP-4-dehydro-6-deoxy-D-mannose + NADPH + H+ (R03399, EC 1.1.1.281). Catalysed by GDP-4-dehydro-6-deoxy-D-mannose reductase: A0U94_14000.

Further reactions:
- UDP-glucose => UDP-glucuronate. UDP-glucose + H2O + 2 NAD+ <=> UDP-glucuronate + 2 NADH + 2 H+ (R00286, EC 1.1.1.22). Catalysed by UDPglucose 6-dehydrogenase: A0U94_12160.
- UDP-2-acetamido-2-deoxy-alpha-D-ribo-hex-3-uluronate => UDP-2-acetamido-3-amino-2,3-dideoxy-alpha-D-glucuronate. UDP-2-acetamido-2-deoxy-alpha-D-ribo-hex-3-uluronate + L-Glutamate <=> UDP-2-acetamido-3-amino-2,3-dideoxy-alpha-D-glucuronate + 2-Oxoglutarate (R10141, EC 2.6.1.98). Catalysed by UDP-2-acetamido-2-deoxy-ribo-hexuluronate aminotransferase: A0U94_03740.
- D-Mannose 1-phosphate <=> GDP-mannose. GTP + D-Mannose 1-phosphate <=> Diphosphate + GDP-mannose (R00885, EC 2.7.7.13). Catalysed by mannose-1-phosphate guanylyltransferase / mannose-6-phosphate isomerase: cpsB (A0U94_09280).
- D-Glucose 1-phosphate <=> UDP-glucose. UTP + D-Glucose 1-phosphate <=> Diphosphate + UDP-glucose (R00289, EC 2.7.7.9). Catalysed by UTP--glucose-1-phosphate uridylyltransferase: A0U94_07215.
- N-Acetyl-alpha-D-glucosamine 1-phosphate => UDP-N-acetyl-alpha-D-glucosamine. UTP + N-Acetyl-alpha-D-glucosamine 1-phosphate <=> Diphosphate + UDP-N-acetyl-alpha-D-glucosamine (R00416, EC 2.7.7.23). Catalysed by bifunctional UDP-N-acetylglucosamine pyrophosphorylase / glucosamine-1-phosphate N-acetyltransferase: glmU (A0U94_07020).

Other genes on the map:
- A0U94_12790: UDP-glucose 4-epimerase GalE [K01784; EC 5.1.3.2]
- A0U94_13410: protein CapI [K08679; EC 5.1.3.6]
- A0U94_09850: phosphomannomutase [K01840; EC 5.4.2.8]

This pathway is O-Antigen nucleotide sugar biosynthesis - Gluconobacter albidus.
KEGG pathway gal00541
Class: Metabolism > Glycan biosynthesis and metabolism

Modules complete in this genome:
- dTDP-L-Rha biosynthesis, Glc-1P => dTDP-L-Rha (M00793)
